Protein homeostasis > proteolysis > cysteine-type peptidase activities > C26-class gamma-glutamyl peptidase
Cucumis sativus, MapMan bin assignment (MapMan store resource 536)

Identifier: 19.4.1.5
Parent bin: Protein homeostasis > proteolysis > cysteine-type peptidase activities

Genes assigned to this bin (3):
- csav3_1g029260
- csav3_4g014730
- csav3_7g007100
